Chromatin organisation > nucleosome remodeling > other chromatin remodeling activities > Rad54-like group > chromatin remodeling factor (ATRX)
Cucumis sativus, MapMan bin assignment (MapMan store resource 536)

Identifier: 12.4.8.1.2
Parent bin: Chromatin organisation > nucleosome remodeling > other chromatin remodeling activities > Rad54-like group

Genes assigned to this bin (1):
- csav3_2g009970
